# Sulfur metabolism - Roseimaritima multifibrata
KEGG pathway rml00920
Organism: Roseimaritima multifibrata (Prokaryotes > Bacteria > Planctomycetota > Roseimaritima)
Derived from the reference map by orthology, which does not show that the pathway is active here.
Class: Metabolism > Energy metabolism

Assimilatory sulfate reduction, sulfate => H2S (module M00176, complete in this genome):
Step 1: Sulfate <=> Adenylyl sulfate. ATP + Sulfate <=> Diphosphate + Adenylyl sulfate (R00529, EC 2.7.7.4). Catalysed by bifunctional enzyme CysN/CysC: cysNC_1 (FF011L_02480), cysNC_2 (FF011L_18770); sulfate adenylyltransferase subunit 2: cysD_1 (FF011L_02490), cysD_2 (FF011L_18780).
Step 2: Adenylyl sulfate => 3'-Phosphoadenylyl sulfate. ATP + Adenylyl sulfate <=> ADP + 3'-Phosphoadenylyl sulfate (R00509, EC 2.7.1.25). Catalysed by adenylylsulfate kinase: cysC (FF011L_35740); bifunctional enzyme CysN/CysC: cysNC_1, cysNC_2.
Step 3: 3'-Phosphoadenylyl sulfate => Sulfite. Thioredoxin + 3'-Phosphoadenylyl sulfate <=> Thioredoxin disulfide + Sulfite + Adenosine 3',5'-bisphosphate (R02021, EC 1.8.4.8). Catalysed by phosphoadenosine phosphosulfate reductase: cysH (FF011L_29500).
Step 4: Sulfite <=> Hydrogen sulfide. Hydrogen sulfide + 3 NADP+ + 3 H2O <=> Sulfite + 3 NADPH + 3 H+ (R00858, EC 1.8.1.2). Catalysed by sulfite reductase (NADPH) flavoprotein alpha-component: cysJ (FF011L_43870); sulfite reductase (NADPH) hemoprotein beta-component: cysI_2 (FF011L_38400). Alternatively: Hydrogen sulfide + 6 Oxidized ferredoxin + 3 H2O <=> Sulfite + 6 Reduced ferredoxin + 6 H+ (R00859, EC 1.8.7.1). Catalysed by sulfite reductase (ferredoxin): sir (FF011L_08650), cysI_1 (FF011L_23110).

Cysteine biosynthesis, serine => cysteine (module M00021, complete in this genome):
Step 1: L-Serine => O-Acetyl-L-serine. L-Serine + Acetyl-CoA <=> O-Acetyl-L-serine + CoA (R00586, EC 2.3.1.30). Catalysed by serine O-acetyltransferase: cysE_2 (FF011L_48840), cysE_1 (FF011L_17770).
Step 2: O-Acetyl-L-serine + Hydrogen sulfide => L-Cysteine. O-Acetyl-L-serine + Hydrogen sulfide <=> L-Cysteine + Acetate (R00897, EC 2.5.1.47). Catalysed by cysteine synthase: cysK1 (FF011L_42110).

Further reactions:
3'-Phosphoadenylyl sulfate => Adenylyl sulfate. 3'-Phosphoadenylyl sulfate + H2O <=> Adenylyl sulfate + Orthophosphate (R00508, EC 3.1.3.7). Catalysed by bifunctional oligoribonuclease and PAP phosphatase NrnA: FF011L_45990.
O-Succinyl-L-homoserine + Hydrogen sulfide => Succinate + L-Homocysteine. O-Succinyl-L-homoserine + Hydrogen sulfide <=> L-Homocysteine + Succinate (R01288, EC 2.5.1.48). Catalysed by cystathionine gamma-synthase: mdeA (FF011L_15170), metC (FF011L_15180).
Hydrogen sulfide => Polysulfide. n Hydrogen sulfide + n Quinone <=> Polysulfide + n Hydroquinone (R10152, EC 1.8.5.4). Catalysed by sulfide:quinone oxidoreductase: fccB (FF011L_33320).

Modules complete in this genome:
Cysteine biosynthesis, serine => cysteine (M00021)
Assimilatory sulfate reduction, sulfate => H2S (M00176)
